Organism: Pseudomonas baltica. Proteins placed by automatic annotation (unreviewed entries).

Sub-pathway: 2,5-dioxopentanoate from D-glucarate
Step 1 of 2: glucarate dehydratase (EC 4.2.1.40). Genes: gudD (H7993_12615, A0A7X1KTX8)
  D-glucarate = 5-dehydro-4-deoxy-D-glucarate + H2O [RHEA:14573]
Step 2 of 2: 5-dehydro-4-deoxyglucarate dehydratase (EC 4.2.1.41). Genes: kdgD (H7993_08695, A0A7X1KTJ6)
  5-dehydro-4-deoxy-D-glucarate + H(+) = 2,5-dioxopentanoate + CO2 + H2O [RHEA:24608]

Pathway: D-glucarate degradation (carbohydrate acid metabolism) in Pseudomonas baltica.
